(R,R)-butane-2,3-diol biosynthesis in Companilactobacillus mindensis DSM 14500

Class: Polyol metabolism. Proteins placed by automatic annotation (unreviewed entries).

Sub-pathway: (R,R)-butane-2,3-diol from pyruvate
Step 2 of 3: acetolactate decarboxylase (EC 4.1.1.5). Genes: FD29_GL000246 (A0A0R1QHV7)
  (2S)-2-acetolactate + H(+) = (R)-acetoin + CO2 [RHEA:21580]
